L-methionine biosynthesis via de novo pathway in Mesorhizobium muleiense

Class: Amino-acid biosynthesis. Proteins placed by automatic annotation (unreviewed entries).

Sub-pathway: L-homocysteine from O-succinyl-L-homoserine
Step 1 of 1. Genes: metZ (SAMN05428953_13349, A0A1G9J9S2)
  O-succinyl-L-homoserine + hydrogen sulfide = L-homocysteine + succinate [RHEA:27826]

Sub-pathway: L-homoserine from L-aspartate
Step 1 of 3: aspartate kinase (EC 2.7.2.4). Genes: SAMN05428953_12911 (A0A1G9I3A8)
  L-aspartate + ATP = 4-phospho-L-aspartate + ADP [RHEA:23776]
Step 2 of 3: aspartate-semialdehyde dehydrogenase (EC 1.2.1.11). Genes: asd (SAMN05428953_103209, A0A1G8P945)
  L-aspartate 4-semialdehyde + phosphate + NADP(+) = 4-phospho-L-aspartate + NADPH + H(+) [RHEA:24284]

Sub-pathway: L-methionine from L-homocysteine (MetH route)
Step 1 of 1: methionine synthase (EC 2.1.1.13). Genes: SAMN05428953_102702 (A0A1G8MWC5)
  (6S)-5-methyl-5,6,7,8-tetrahydrofolate + L-homocysteine = (6S)-5,6,7,8-tetrahydrofolate + L-methionine [RHEA:11172]

Sub-pathway: O-acetyl-L-homoserine from L-homoserine
Step 1 of 1: homoserine O-acetyltransferase (EC 2.3.1.31). Genes: metXA (SAMN05428953_10547, A0A1G8RXI5)
  L-homoserine + acetyl-CoA = O-acetyl-L-homoserine + CoA [RHEA:13701]

Not placed at a step:
Other members. Genes: SAMN05428953_11592 (A0A1G9BWR5)
